# LOC713189
Organism: Macaca mulatta

Receptors in cell-cell communication lists:
1. AGER: listed by ConnectomeDB2025; inferred from the human pair; PMID 22783409